Malonyl-CoA biosynthesis in Bacillus nakamurai

Class: Lipid metabolism. Proteins placed by automatic annotation (unreviewed entries).

Sub-pathway: malonyl-CoA from acetyl-CoA
Step 1 of 1: biotin carboxylase (EC 6.3.4.14). Genes: AXI58_17195 (A0A150F6H5)
  N(6)-biotinyl-L-lysyl-[protein] + hydrogencarbonate + ATP = N(6)-carboxybiotinyl-L-lysyl-[protein] + ADP + phosphate + H(+) [RHEA:13501]
Step 1 of 1: acetyl-CoA carboxytransferase (EC 2.1.3.15). Genes: accD (AXI58_04020, A0A150F332), accA (AXI58_04015, A0A150F3R6)
  N(6)-carboxybiotinyl-L-lysyl-[protein] + acetyl-CoA = N(6)-biotinyl-L-lysyl-[protein] + malonyl-CoA [RHEA:54728]
